Pathway: Vitamin B6 metabolism - Erwinia amylovora ATCC 49946
KEGG pathway eay00750
Organism: Erwinia amylovora ATCC 49946 (Prokaryotes > Bacteria > Enterobacteria > Erwinia)
Genes are placed on KEGG's reference pathway by orthology. The organism may not use every step.
Class: Metabolism > Metabolism of cofactors and vitamins

[Pyridoxal phosphate biosynthesis, erythrose-4P => pyridoxal-P (module M00124, complete in this genome)]
1) D-Erythrose 4-phosphate <=> 4-Phospho-D-erythronate. D-Erythrose 4-phosphate + NAD+ + H2O <=> 4-Phospho-D-erythronate + NADH + H+ (R01825, EC 1.2.1.72). Catalysed by D-erythrose 4-phosphate dehydrogenase: epd (EAM_2813).
2) 4-Phospho-D-erythronate <=> 2-Oxo-3-hydroxy-4-phosphobutanoate. 4-Phospho-D-erythronate + NAD+ <=> 2-Oxo-3-hydroxy-4-phosphobutanoate + NADH + H+ (R04210, EC 1.1.1.290). Catalysed by erythronate-4-phosphate dehydrogenase: pdxB (EAM_2328).
3) 2-Oxo-3-hydroxy-4-phosphobutanoate <=> O-Phospho-4-hydroxy-L-threonine. O-Phospho-4-hydroxy-L-threonine + 2-Oxoglutarate <=> 2-Oxo-3-hydroxy-4-phosphobutanoate + L-Glutamate (R05085, EC 2.6.1.52). Catalysed by phosphoserine aminotransferase: serC (EAM_1337).
4) O-Phospho-4-hydroxy-L-threonine => 2-Amino-3-oxo-4-phosphonooxybutyrate. O-Phospho-4-hydroxy-L-threonine + NAD+ <=> 2-Amino-3-oxo-4-phosphonooxybutyrate + NADH + H+ (R05681, EC 1.1.1.262). Catalysed by 4-hydroxythreonine-4-phosphate dehydrogenase: pdxA (EAM_0667).
5) 2-Amino-3-oxo-4-phosphonooxybutyrate => 3-Amino-2-oxopropyl phosphate. 2-Amino-3-oxo-4-phosphonooxybutyrate <=> 3-Amino-2-oxopropyl phosphate + CO2 (R07406, EC 1.1.1.262). Catalysed by 4-hydroxythreonine-4-phosphate dehydrogenase: pdxA.
6) 3-Amino-2-oxopropyl phosphate => Pyridoxine phosphate. 3-Amino-2-oxopropyl phosphate + 1-Deoxy-D-xylulose 5-phosphate <=> Pyridoxine phosphate + Orthophosphate + 2 H2O (R05838, EC 2.6.99.2). Catalysed by pyridoxine 5-phosphate synthase: pdxJ (EAM_2511).
7) Pyridoxine phosphate => Pyridoxal phosphate. Pyridoxine phosphate + Oxygen <=> Hydrogen peroxide + Pyridoxal phosphate (R00278, EC 1.4.3.5). Catalysed by pyridoxamine 5'-phosphate oxidase: pdxH (EAM_1680).

[Further reactions]
O-Phospho-4-hydroxy-L-threonine => 4-Hydroxy-L-threonine. O-Phospho-4-hydroxy-L-threonine + H2O <=> 4-Hydroxy-L-threonine + Orthophosphate (R05086, EC 4.2.3.1). Catalysed by threonine synthase: thrC (EAM_0644).
Pyridoxine <=> Pyridoxal. Pyridoxine + Oxygen <=> Pyridoxal + Hydrogen peroxide (R01711, EC 1.4.3.5). Catalysed by pyridoxamine 5'-phosphate oxidase: pdxH.
Pyridoxamine phosphate => Pyridoxal phosphate. Pyridoxamine phosphate + H2O + Oxygen <=> Pyridoxal phosphate + Ammonia + Hydrogen peroxide (R00277, EC 1.4.3.5). Catalysed by pyridoxamine 5'-phosphate oxidase: pdxH.
Pyridoxamine <=> Pyridoxal. Pyridoxamine + H2O + Oxygen <=> Pyridoxal + Ammonia + Hydrogen peroxide (R01710, EC 1.4.3.5). Catalysed by pyridoxamine 5'-phosphate oxidase: pdxH.

[Compounds on the reference map, across all species]
Pyridoxal phosphate; L-Glutamine; D-Ribose 5-phosphate; D-Glyceraldehyde 3-phosphate; Succinate semialdehyde; Pyridoxal; Glycolaldehyde; D-Erythrose 4-phosphate; Pyridoxine; Pyridoxamine; Pyridoxine phosphate; Pyridoxamine phosphate; 4-Pyridoxate; 4-Pyridoxolactone; 2-(Acetamidomethylene)succinate; 3-Hydroxy-2-methylpyridine-5-carboxylate; 4-Phospho-D-erythronate; 2-(Hydroxymethyl)-4-oxobutanoate; 3-Hydroxy-2-methylpyridine-4,5-dicarboxylate; 2-(Hydroxymethyl)-3-(acetamidomethylene)succinate; 3-Hydroxy-4-hydroxymethyl-2-methylpyridine-5-carboxylate; 2-Methyl-3-hydroxy-5-formylpyridine-4-carboxylate; Isopyridoxal; 5-Pyridoxolactone; 2-Oxo-3-hydroxy-4-phosphobutanoate; O-Phospho-4-hydroxy-L-threonine; 4-Hydroxy-L-threonine; 2-Amino-3-oxo-4-phosphonooxybutyrate; 3-Amino-2-oxopropyl phosphate

[Modules complete in this genome]
Pyridoxal phosphate biosynthesis, erythrose-4P => pyridoxal-P (M00124)

[Related pathways]
Glycolysis / Gluconeogenesis; Pentose phosphate pathway; Glyoxylate and dicarboxylate metabolism; Butanoate metabolism; Thiamine metabolism
